# Predicted complex BLTP3B-DYNC1I1-DYNLL1-DYNLL2 and others
Organism: Homo sapiens
Complex Portal accession: CPX-25673

Components:
BLTP3B (Bridge-like lipid transfer protein family member 3B, UniProt A0JNW5)
DYNC1I1 (Cytoplasmic dynein 1 intermediate chain 1, UniProt O14576)
DYNLL1 (Dynein light chain 1, cytoplasmic, UniProt P63167)
MORC3 (MORC family CW-type zinc finger protein 3, UniProt Q14149)
KANK1 (KN motif and ankyrin repeat domain-containing protein 1, UniProt Q14678)
FAM117B (Protein FAM117B, UniProt Q6P1L5)
ZNF710 (Zinc finger protein 710, UniProt Q8N1W2)
DYNLL2 (Dynein light chain 2, cytoplasmic, UniProt Q96FJ2)
ZNF608 (Zinc finger protein 608, UniProt Q9ULD9)

hu.MAP: huMAP3_08990.1
Evidence: machine learning method evidence used in automatic assertion (ECO:0008004)